Pathway: Riboflavin metabolism - Pseudoalteromonas issachenkonii
KEGG pathway pia00740
Organism: Pseudoalteromonas issachenkonii (Prokaryotes > Bacteria > other Gammaproteobacteria > Pseudoalteromonas)
Derived from the reference map by orthology, which does not show that the pathway is active here.
Only part of this genome's gene assignments is listed here.
Class: Metabolism > Metabolism of cofactors and vitamins

Reactions:
GTP => 2,5-Diamino-6-(5-phospho-D-ribosylamino)pyrimidin-4(3H)-one. GTP + 4 H2O <=> Formate + 2,5-Diamino-6-(5-phospho-D-ribosylamino)pyrimidin-4(3H)-one + 2 Orthophosphate (R00425, EC 3.5.4.25). Catalysed by GTP cyclohydrolase II: PI2015_0608.
Riboflavin => FMN. ATP + Riboflavin <=> ADP + FMN (R00549, EC 2.7.1.26). Catalysed by riboflavin kinase / FMN adenylyltransferase: PI2015_0966.
FMN => FAD. ATP + FMN <=> Diphosphate + FAD (R00161, EC 2.7.7.2). Catalysed by riboflavin kinase / FMN adenylyltransferase: PI2015_0966.

Modules complete in this genome:
Riboflavin biosynthesis, plants and bacteria, GTP => riboflavin/FMN/FAD (M00125)
